Amino acid metabolism > biosynthesis > shikimate family > phenylalanine and tyrosine > prephenate aminotransferase (PPA-AT)
Setaria viridis, MapMan bin assignment (PLAZA 5.0)

Identifier: 4.1.5.2.2
Parent bin: Amino acid metabolism > biosynthesis > shikimate family > phenylalanine and tyrosine

Genes assigned to this bin (2):
- LOC117851002 (bifunctional aspartate aminotransferase and glutamate/aspartate-prephenate aminotransferase)
- Sevir.5G401566
